L-methionine biosynthesis via de novo pathway in Corynebacterium cystitidis DSM 20524

Class: Amino-acid biosynthesis. Proteins placed by automatic annotation (unreviewed entries).

Sub-pathway: L-homoserine from L-aspartate
Step 1 of 3: aspartate kinase (EC 2.7.2.4). Genes: SAMN05661109_01729 (A0A1H9U8S7)
  L-aspartate + ATP = 4-phospho-L-aspartate + ADP [RHEA:23776]
Step 2 of 3: aspartate-semialdehyde dehydrogenase (EC 1.2.1.11). Genes: asd (SAMN05661109_01730, A0A1H9U979)
  L-aspartate 4-semialdehyde + phosphate + NADP(+) = 4-phospho-L-aspartate + NADPH + H(+) [RHEA:24284]
Step 3 of 3: homoserine dehydrogenase (EC 1.1.1.3). Genes: SAMN05661109_01002 (A0A1H9S013)
  L-homoserine + NAD(+) = L-aspartate 4-semialdehyde + NADH + H(+) [RHEA:15757]
  L-homoserine + NADP(+) = L-aspartate 4-semialdehyde + NADPH + H(+) [RHEA:15761]

Sub-pathway: O-acetyl-L-homoserine from L-homoserine
Step 1 of 1: homoserine O-acetyltransferase (EC 2.3.1.31). Genes: metXA (SAMN05661109_00675, A0A1H9QUW9)
  L-homoserine + acetyl-CoA = O-acetyl-L-homoserine + CoA [RHEA:13701]

Not placed at a step:
Other members. Genes: SAMN05661109_01859 (A0A1H9UKM0)
